beta-Alanine metabolism - Musicola paradisiaca
KEGG pathway dda00410
Organism: Musicola paradisiaca (Prokaryotes > Bacteria > Enterobacteria > Musicola)
The steps and any description are KEGG's general ones. This genome's genes are matched to them by orthology.
Class: Metabolism > Metabolism of other amino acids

Pyrimidine degradation, uracil => beta-alanine, thymine => 3-aminoisobutanoate (module M00046, complete in this genome):
(1) Uracil <=> 5,6-Dihydrouracil. 5,6-Dihydrouracil + NAD+ <=> Uracil + NADH + H+ (R00977, EC 1.3.1.1). Catalysed by dihydropyrimidine dehydrogenase (NAD+) subunit PreT: Dd703_0044; dihydropyrimidine dehydrogenase (NAD+) subunit PreA: Dd703_0045.
(2) 5,6-Dihydrouracil <=> 3-Ureidopropionate. 5,6-Dihydrouracil + H2O <=> 3-Ureidopropionate (R02269, EC 3.5.2.2). Catalysed by dihydropyrimidinase: Dd703_0046.
(3) 3-Ureidopropionate <=> beta-Alanine. 3-Ureidopropionate + H2O <=> beta-Alanine + CO2 + Ammonia (R00905, EC 3.5.1.6). Catalysed by beta-ureidopropionase / N-carbamoyl-L-amino-acid hydrolase: Dd703_0047.
(4) New starting compound: Thymine => (R)-5,6-Dihydrothymine. (R)-5,6-Dihydrothymine + NAD+ <=> Thymine + NADH + H+ (R11026, EC 1.3.1.1). Catalysed by dihydropyrimidine dehydrogenase (NAD+) subunit PreT: Dd703_0044; dihydropyrimidine dehydrogenase (NAD+) subunit PreA: Dd703_0045.
(5) (R)-5,6-Dihydrothymine => (R)-3-Ureidoisobutyrate. (R)-5,6-Dihydrothymine + H2O <=> (R)-3-Ureidoisobutyrate (R03055, EC 3.5.2.2). Catalysed by dihydropyrimidinase: Dd703_0046.
(6) (R)-3-Ureidoisobutyrate => (R)-3-Amino-2-methylpropanoate. (R)-3-Ureidoisobutyrate + H2O <=> (R)-3-Amino-2-methylpropanoate + CO2 + Ammonia (R04666, EC 3.5.1.6). Catalysed by beta-ureidopropionase / N-carbamoyl-L-amino-acid hydrolase: Dd703_0047.

Further reactions:
- Propenoyl-CoA <=> 3-Hydroxypropionyl-CoA. 3-Hydroxypropionyl-CoA <=> Propenoyl-CoA + H2O (R03045, EC 4.2.1.17). Catalysed by 3-hydroxyacyl-CoA dehydrogenase / enoyl-CoA hydratase / 3-hydroxybutyryl-CoA epimerase: Dd703_2597; 3-hydroxyacyl-CoA dehydrogenase / enoyl-CoA hydratase / 3-hydroxybutyryl-CoA epimerase / enoyl-CoA isomerase: Dd703_3747.
- beta-Alanine <=> 3-Oxopropanoate. beta-Alanine + 2-Oxoglutarate <=> 3-Oxopropanoate + L-Glutamate (R00908, EC 2.6.1.19, 2.6.1.55). Catalysed by 4-aminobutyrate aminotransferase: Dd703_1784; taurine---2-oxoglutarate transaminase: Dd703_0034.
- beta-Alanine => Pantothenate. ATP + (R)-Pantoate + beta-Alanine <=> AMP + Diphosphate + Pantothenate (R02473, EC 6.3.2.1). Catalysed by pantoate--beta-alanine ligase: Dd703_2824.
- L-Aspartate => beta-Alanine. L-Aspartate <=> beta-Alanine + CO2 (R00489, EC 4.1.1.11). Catalysed by aspartate 1-decarboxylase: Dd703_2825.
- 4-Aminobutyraldehyde => 4-Aminobutanoate. 4-Aminobutyraldehyde + NAD+ + H2O <=> 4-Aminobutanoate + NADH + H+ (R02549, EC 1.2.1.19). Catalysed by aminobutyraldehyde dehydrogenase: Dd703_1303.

Modules complete in this genome:
- Pyrimidine degradation, uracil => beta-alanine, thymine => 3-aminoisobutanoate (M00046)
